Organism: Marinobacter nanhaiticus D15-8W. Proteins placed by automatic annotation (unreviewed entries).

Sub-pathway: L-valine from pyruvate
Step 1 of 4: acetolactate synthase (EC 2.2.1.6). Genes: J057_16905 (N6WPW1), J057_13796 (N6WZ64), J057_13801 (N6X5P6)
  2 pyruvate + H(+) = (2S)-2-acetolactate + CO2 [RHEA:25249]
Step 2 of 4: ketol-acid reductoisomerase (NADP(+)) (EC 1.1.1.86); ketol-acid reductoisomerase [NAD(P)(+)] (EC 1.1.1.383). Genes: ilvC (J057_13806, N6W827)
  (2R)-2,3-dihydroxy-3-methylbutanoate + NADP(+) = (2S)-2-acetolactate + NADPH + H(+) [RHEA:22068]
  (2R,3R)-2,3-dihydroxy-3-methylpentanoate + NADP(+) = (S)-2-ethyl-2-hydroxy-3-oxobutanoate + NADPH + H(+) [RHEA:13493]
Step 3 of 4: dihydroxy-acid dehydratase (EC 4.2.1.9). Genes: ilvD (J057_03950, N6X6T3)
  (2R)-2,3-dihydroxy-3-methylbutanoate = 3-methyl-2-oxobutanoate + H2O [RHEA:24809]
  (2R,3R)-2,3-dihydroxy-3-methylpentanoate = (S)-3-methyl-2-oxopentanoate + H2O [RHEA:27694]
Step 3 of 4: dihydroxy-acid dehydratase (EC 4.2.1.9). Genes: ilvD (J057_09696, N6WVL0)
  (2R,3R)-2,3-dihydroxy-3-methylpentanoate = (S)-3-methyl-2-oxopentanoate + H2O [RHEA:27694]
  (2R)-2,3-dihydroxy-3-methylbutanoate = 3-methyl-2-oxobutanoate + H2O [RHEA:24809]
Step 4 of 4: branched-chain-amino-acid transaminase (EC 2.6.1.42). Genes: ilvE (J057_14185, N6WNC5)
  L-isoleucine + 2-oxoglutarate = (S)-3-methyl-2-oxopentanoate + L-glutamate [RHEA:24801]
  L-valine + 2-oxoglutarate = 3-methyl-2-oxobutanoate + L-glutamate [RHEA:24813]
  L-leucine + 2-oxoglutarate = 4-methyl-2-oxopentanoate + L-glutamate [RHEA:18321]
Step 4 of 4: branched-chain-amino-acid transaminase (EC 2.6.1.42). Genes: J057_07591 (N6VY58)
  L-valine + 2-oxoglutarate = 3-methyl-2-oxobutanoate + L-glutamate [RHEA:24813]
  L-leucine + 2-oxoglutarate = 4-methyl-2-oxopentanoate + L-glutamate [RHEA:18321]
  L-isoleucine + 2-oxoglutarate = (S)-3-methyl-2-oxopentanoate + L-glutamate [RHEA:24801]

Pathway: L-valine biosynthesis (amino-acid biosynthesis) in Marinobacter nanhaiticus D15-8W.
